Pathway: Terpenoid backbone biosynthesis - Sinocyclocheilus anshuiensis
KEGG pathway sanh00900
Organism: Sinocyclocheilus anshuiensis (Eukaryotes > Animals > Fishes > Cypriniformes)
The steps and any description are KEGG's general ones. This genome's genes are matched to them by orthology.
Class: Metabolism > Metabolism of terpenoids and polyketides

Terpenoids, also known as isoprenoids, are a large class of natural products consisting of isoprene (C5) units. There are two biosynthetic pathways, the mevalonate pathway and the non-mevalonate pathway or the MEP/DOXP pathway, for the terpenoid building blocks: isopentenyl diphosphate (IPP) and dimethylallyl diphosphate (DMAPP). The action of prenyltransferases then generates higher-order building blocks: geranyl diphosphate (GPP), farsenyl diphosphate (FPP), and geranylgeranyl diphosphate (GGPP), which are the precursors of monoterpenoids (C10), sesquiterpenoids (C15), and diterpenoids (C20), respectively. Condensation of these building blocks gives rise to the precursors of sterols (C30) and carotenoids (C40). The MEP/DOXP pathway is absent in higher animals and fungi, but in green plants the MEP/DOXP and mevalonate pathways co-exist in separate cellular compartments. The MEP/DOXP pathway, operating in the plastids, is responsible for the formation of essential oil monoterpenes and linalyl acetate, some sesquiterpenes, diterpenes, and carotenoids and phytol. The mevalonate pathway, operating in the cytosol, gives rise to triterpenes, sterols, and most sesquiterpenes.

C5 isoprenoid biosynthesis, mevalonate pathway (module M00095, complete in this genome)
Step 1: Acetyl-CoA <=> Acetoacetyl-CoA. 2 Acetyl-CoA <=> CoA + Acetoacetyl-CoA (R00238, EC 2.3.1.9). Catalysed by acetyl-CoA C-acetyltransferase: 107653722, 107679529, 107693222, 107696107.
Step 2: Acetoacetyl-CoA + Acetyl-CoA => (S)-3-Hydroxy-3-methylglutaryl-CoA. (S)-3-Hydroxy-3-methylglutaryl-CoA + CoA <=> Acetyl-CoA + H2O + Acetoacetyl-CoA (R01978, EC 2.3.3.10). Catalysed by hydroxymethylglutaryl-CoA synthase: 107670031, hmgcs1 (107702579).
Step 3: (S)-3-Hydroxy-3-methylglutaryl-CoA => (R)-Mevalonate. (R)-Mevalonate + CoA + 2 NADP+ <=> (S)-3-Hydroxy-3-methylglutaryl-CoA + 2 NADPH + 2 H+ (R02082, EC 1.1.1.34). Catalysed by hydroxymethylglutaryl-CoA reductase (NADPH): 107653362, 107675784, 107699716, 107703249.
Step 4: (R)-Mevalonate => (R)-5-Phosphomevalonate. ATP + (R)-Mevalonate <=> ADP + (R)-5-Phosphomevalonate (R02245, EC 2.7.1.36). Catalysed by mevalonate kinase: 107654617, 107672634.
Step 5: (R)-5-Phosphomevalonate => (R)-5-Diphosphomevalonate. ATP + (R)-5-Phosphomevalonate <=> ADP + (R)-5-Diphosphomevalonate (R03245, EC 2.7.4.2). Catalysed by phosphomevalonate kinase: 107661023, 107697277.
Step 6: (R)-5-Diphosphomevalonate => Isopentenyl diphosphate. ATP + (R)-5-Diphosphomevalonate <=> ADP + Orthophosphate + Isopentenyl diphosphate + CO2 (R01121, EC 4.1.1.33). Catalysed by diphosphomevalonate decarboxylase: mvda (107661985).
Step 7: Isopentenyl diphosphate <=> Dimethylallyl diphosphate (R01123, EC 5.3.3.2). Catalysed by isopentenyl-diphosphate Delta-isomerase: 107683492, idi1 (107687547).

C10-C20 isoprenoid biosynthesis, non-plant eukaryotes (module M00367, complete in this genome)
Step 1: Dimethylallyl diphosphate + Isopentenyl diphosphate => Geranyl diphosphate. Dimethylallyl diphosphate + Isopentenyl diphosphate <=> Diphosphate + Geranyl diphosphate (R01658, EC 2.5.1.1). Catalysed by farnesyl diphosphate synthase: 107673012, 107692580; geranylgeranyl diphosphate synthase, type III: ggps1 (107667013), 107691209.
Step 2: Geranyl diphosphate + Isopentenyl diphosphate => trans,trans-Farnesyl diphosphate. Geranyl diphosphate + Isopentenyl diphosphate <=> Diphosphate + trans,trans-Farnesyl diphosphate (R02003, EC 2.5.1.10). Catalysed by farnesyl diphosphate synthase: 107673012, 107692580; geranylgeranyl diphosphate synthase, type III: ggps1, 107691209.
Step 3: trans,trans-Farnesyl diphosphate + Isopentenyl diphosphate => Geranylgeranyl diphosphate. trans,trans-Farnesyl diphosphate + Isopentenyl diphosphate <=> Diphosphate + Geranylgeranyl diphosphate (R02061, EC 2.5.1.29). Catalysed by geranylgeranyl diphosphate synthase, type III: ggps1, 107691209.

Further reactions
  trans,trans-Farnesyl diphosphate => ditrans,polycis-Polyprenyl diphosphate. trans,trans-Farnesyl diphosphate + n Isopentenyl diphosphate <=> ditrans,polycis-Polyprenyl diphosphate + n Diphosphate (R05556, EC 2.5.1.87). Catalysed by ditrans,polycis-polyprenyl diphosphate synthase: 107671399, 107688271; dehydrodolichyl diphosphate syntase complex subunit NUS1: 107678856, 107697154.
  trans,trans-Farnesyl diphosphate => all-trans-Decaprenyl diphosphate. trans,trans-Farnesyl diphosphate + 7 Isopentenyl diphosphate <=> all-trans-Decaprenyl diphosphate + 7 Diphosphate (R09249, EC 2.5.1.91). Catalysed by decaprenyl-diphosphate synthase subunit 1: 107675251, pdss1 (107687541); decaprenyl-diphosphate synthase subunit 2: 107675584, 107681545.
  trans,trans-Farnesyl diphosphate => S-Farnesyl protein. trans,trans-Farnesyl diphosphate + Protein-cysteine <=> S-Farnesyl protein + Diphosphate (R09844, EC 2.5.1.58). Catalysed by protein farnesyltransferase subunit beta: 107668263, 107671778; protein farnesyltransferase/geranylgeranyltransferase type-1 subunit alpha: 107676163, fnta (107678656).
  S-Farnesyl protein => Protein C-terminal S-farnesyl-L-cysteine. S-Farnesyl protein + H2O <=> Protein C-terminal S-farnesyl-L-cysteine + Peptide (R09845, EC 3.4.24.84). Catalysed by STE24 endopeptidase: 107654896, zmpste24 (107670834); intramembrane prenyl-peptidase: 107679240, 107683501, 107699980.
  Protein C-terminal S-farnesyl-L-cysteine => Protein C-terminal S-farnesyl-L-cysteine methyl ester. S-Adenosyl-L-methionine + Protein C-terminal S-farnesyl-L-cysteine <=> S-Adenosyl-L-homocysteine + Protein C-terminal S-farnesyl-L-cysteine methyl ester (R04496, EC 2.1.1.100). Catalysed by protein-S-isoprenylcysteine O-methyltransferase: 107687399, 107703075.
  Farnesylcysteine => 2-trans,6-trans-Farnesal. Farnesylcysteine + Oxygen + H2O <=> 2-trans,6-trans-Farnesal + L-Cysteine + Hydrogen peroxide (R09562, EC 1.8.3.5, 1.8.3.6). Catalysed by prenylcysteine oxidase / farnesylcysteine lyase: 107661730, 107663520, 107686458, 107688072.

Modules complete in this genome
  C10-C20 isoprenoid biosynthesis, non-plant eukaryotes (M00367)
  C5 isoprenoid biosynthesis, mevalonate pathway (M00095)
